Organism: Galdieria sulphuraria
Source: MapMan bin assignment (Mercator4 X4, Ensembl Plants 39)

Genes assigned to this bin (1):
- Gasu_16370 (40S ribosomal protein S18)

MapMan bin: Protein biosynthesis > cytosolic ribosome > small subunit (SSU) > SSU proteome > RPS18 component
Identifier: 17.1.2.1.20
Parent bin: Protein biosynthesis > cytosolic ribosome > small subunit (SSU) > SSU proteome
